Micrococcus luteus ATCC 4698
============================

Carbohydrate-active enzymes of this genome, by CAZy family (locus or protein name [GenBank protein]).
Taxonomy ID: 1270
Lineage: cellular organisms; Bacteria; Bacillati; Actinomycetota; Actinomycetes; Micrococcales; Micrococcaceae; Micrococcus
Glycoside Hydrolases (GH) in 9 proteins; GlycosylTransferases (GT) in 24 proteins; Carbohydrate Esterases (CE) in 2 proteins; Carbohydrate-Binding Modules (CBM) in 6 proteins

GH13
  ERB44_02270 (TreY) [QCY44104.1]
  ERB44_03255 [QCY44263.1]
  ERB44_02340 [QCY44110.1]
GH15
  ERB44_07060 [QCY44898.1]
GH65
  ERB44_04865 [QCY44545.1]
GH77+GT4
  ERB44_10060 (MalQ) [QCY45410.1]
GT2
  ERB44_05160 (CrtX) [QCY44600.1]
  ERB44_09935 [QCY45390.1]
GT4
  ERB44_06120 [QCY44726.1]
  ERB44_10090 (GlgA) [QCY45415.1]
  ERB44_00915 [QCY43873.1]
  ERB44_11485 [QCY45641.1]
  ERB44_02030 [QCY44061.1]
  ERB44_00930 [QCY43875.1]
  ERB44_01370 [QCY43950.1]
  ERB44_01400 (fragment) [QCY43955.1]
  ERB44_11495 [QCY45795.1]
  ERB44_11540 [QCY45650.1]
  ERB44_01445 [QCY43961.1]
  ERB44_01415 [QCY45715.1]
  ERB44_11520 [QCY45646.1]
GT4+GT4
  ERB44_11530 [QCY45648.1]
GT28
  ERB44_09135 (MurG) [QCY45247.1]
GT39
  ERB44_01590 [QCY43986.1]
GT51
  ERB44_06760 [QCY44839.1]
GT119
  ERB44_09130 (FtsW) [QCY45246.1]
  ERB44_03825 [QCY44365.1]
GTnc
  ERB44_01360 [QCY43948.1]
  ERB44_03670 [QCY44339.1]
CE9
  ERB44_11745 [QCY45684.1]
CE14
  ERB44_01710 (McA) [QCY44006.1]
CBM48+GH13
  ERB44_07600 (GlgX) [QCY44993.1]
  ERB44_02265 (TreZ) [QCY44103.1]
CBM50
  ERB44_08775 [QCY45189.1]
CBM50+CBM50
  ERB44_00920 [QCY43874.1]
CBM50+CBM50+CBM50+CBM50
  ERB44_05975 [QCY44703.1]
CBM50+CBM50+CBM50+GH23
  ERB44_09065 [QCY45234.1]